Organism: Corynebacterium kroppenstedtii DSM 44385. Proteins placed by automatic annotation (unreviewed entries).

Sub-pathway: heme O from protoheme
Step 1 of 1: heme o synthase (EC 2.5.1.141). Genes: ctaB (ckrop_0958, C4LIQ6)
  heme b + (2E,6E)-farnesyl diphosphate + H2O = Fe(II)-heme o + diphosphate [RHEA:28070]

Pathway: heme O biosynthesis (porphyrin-containing compound metabolism) in Corynebacterium kroppenstedtii DSM 44385.
